3-chlorocatechol degradation in Duganella flavida

Class: Aromatic compound metabolism. Proteins placed by automatic annotation (unreviewed entries).

Other members. Genes: GTP46_05670 (A0A6L8K4G1)
